Organism: Candidatus Phycosocius bacilliformis. Proteins placed by automatic annotation (unreviewed entries).

Sub-pathway: FMN from riboflavin (ATP route)
Step 1 of 1: riboflavin kinase (EC 2.7.1.26); FAD synthase (EC 2.7.7.2). Genes: ribF (PbB2_01450, A0A2P2E9N9)
  riboflavin + ATP = FMN + ADP + H(+) [RHEA:14357]
  FMN + ATP + H(+) = FAD + diphosphate [RHEA:17237]

Pathway: FMN biosynthesis (cofactor biosynthesis) in Candidatus Phycosocius bacilliformis.
